Tetrahydrofolate interconversion in Chitinophaga costaii

Class: One-carbon metabolism. Proteins placed by automatic annotation (unreviewed entries).

Member: glycine hydroxymethyltransferase (EC 2.1.2.1). Genes: glyA (GA0116948_10363, A0A1C4BEE1)
  (6R)-5,10-methylene-5,6,7,8-tetrahydrofolate + glycine + H2O = (6S)-5,6,7,8-tetrahydrofolate + L-serine [RHEA:15481]
Member: methylenetetrahydrofolate reductase (NADH) (EC 1.5.1.54); methylenetetrahydrofolate reductase [NAD(P)H] (EC 1.5.1.20). Genes: GA0116948_10246 (A0A1C4AB30)
  (6S)-5-methyl-5,6,7,8-tetrahydrofolate + NAD(+) = (6R)-5,10-methylene-5,6,7,8-tetrahydrofolate + NADH + H(+) [RHEA:19821]
Member: methylenetetrahydrofolate dehydrogenase (NADP(+)) (EC 1.5.1.5); methenyltetrahydrofolate cyclohydrolase (EC 3.5.4.9). Genes: folD (GA0116948_103297, A0A1C4BX85)
  (6R)-5,10-methylene-5,6,7,8-tetrahydrofolate + NADP(+) = (6R)-5,10-methenyltetrahydrofolate + NADPH [RHEA:22812]
  (6R)-5,10-methenyltetrahydrofolate + H2O = (6R)-10-formyltetrahydrofolate + H(+) [RHEA:23700]
